MAPK signaling pathway - yeast - Botrytis cinerea (gray mold)
KEGG pathway bfu04011
Organism: Botrytis cinerea (gray mold) (Eukaryotes > Fungi > Ascomycetes > Leotiomycetes)
Genes are placed on KEGG's reference pathway by orthology. The organism may not use every step.
Class: Environmental Information Processing > Signal transduction

Interactions and regulation (reference wiring, genes placed by orthology):
- BCIN_04g03430 [CSNK1] inhibits Bcste2 and Bcste3 by phosphorylation.
- Bcrsp5 inhibits Bcste2 and Bcste3 by ubiquitination.
- BCIN_07g01380 [RGA1_2] inhibits BCIN_13g00090 [CDC42].
- BCIN_13g00090 [CDC42] activates the complex of BCIN_13g03980 [PAK1] + Bccla4 and BcSep1.
- BcBem1 binds BCIN_13g00090 [CDC42], the complex of BCIN_13g03980 [PAK1] + Bccla4 and BCIN_05g00760 [CDC24].
- BCIN_05g00760 [CDC24] activates BCIN_13g00090 [CDC42].
- BCIN_13g03980 [PAK1] activates BCIN_03g02630 [STE11] by phosphorylation.
- BCIN_03g02630 [STE11] activates Bcste7 by phosphorylation.
- Bcste7 activates bmp1 by phosphorylation.
- bmp1 activates BcSep1 and BCIN_10g05560 [STE12] by phosphorylation.
- BCIN_10g05560 [STE12] binds Bcmcm1.
- BCIN_08g03660 [STE50] binds BCIN_03g02630 [STE11].
- BcPtpA inhibits bmp1 by dephosphorylation.
- BCIN_10g03190 [MSG5] inhibits bmp1 by dephosphorylation.
- The complex of Bcgg1 + Bcgb1 activates the complex of BCIN_13g03980 [PAK1] + Bccla4.
- BCIN_13g04630 [PDPK1] activates Bcpkc1 by phosphorylation.
- Bcpkc1 activates Bcbck1 by phosphorylation.
- Bcbck1 activates Bcmkk1 by phosphorylation.
- Bcmkk1 activates bmp3 by phosphorylation.
- bmp3 activates BCIN_05g04030 [RLM1] by phosphorylation.
- bmp3 activates Bcpaf1 and Bcswi6.
- bmp3 indirectly inhibits Bcmih1.
- Bcmih1 activates the complex of BCIN_16g00490 [CDC28] + BCIN_11g04830 [CLB2] by dephosphorylation.
- Bcpaf1 induces expression of BCIN_02g06930 [1,3-beta-glucan synthase].
- BCIN_05g04030 [RLM1] induces expression of BCIN_02g06930 [1,3-beta-glucan synthase].
- BcPtpA inhibits bmp3 by dephosphorylation.
- BCIN_10g03190 [MSG5] inhibits bmp3 by dephosphorylation.
- BCIN_15g00810 [WSC]/BCIN_06g01890 [WSC] activates BCIN_08g03780 [ROM1_2].
- BCIN_08g03780 [ROM1_2] activates Bcrho1/BCIN_13g01820 [RHOA].
- Bcrho1/BCIN_13g01820 [RHOA] activates Bcpkc1 and BcSep1.
- BCIN_05g06700 [SAC7] inhibits Bcrho1/BCIN_13g01820 [RHOA].
- Bcswi6 induces expression of BCIN_02g06930 [1,3-beta-glucan synthase].
- Bcsho1 activates BCIN_13g00090 [CDC42].
- Bcsho1 binds BCIN_03g02630 [STE11], BCIN_08g03660 [STE50] and bos5.
- BCIN_13g00090 [CDC42] activates the complex of Bccla4 + BCIN_13g03980 [PAK1].
- BCIN_13g00090 [CDC42] binds BCIN_08g03660 [STE50].
- The complex of Bccla4 + BCIN_13g03980 [PAK1] activates BCIN_03g02630 [STE11] by phosphorylation.
- BCIN_03g02630 [STE11] activates bos5 by phosphorylation.
- bos5 activates Bcsak1 by phosphorylation.
- Bcsak1 inhibits Bcatf1 and the complex of BCIN_09g03270 [HSL1] + Bchsl7 by phosphorylation.
- Bcatf1 activates the complex of Bccyc8 + Bctup1.
- The complex of BCIN_09g03270 [HSL1] + Bchsl7 inhibits Bcswe1.
- Bcswe1 inhibits the complex of BCIN_16g00490 [CDC28] + BCIN_11g04830 [CLB2] by phosphorylation.
- BCIN_04g03130 [OPY2] binds BCIN_08g03660 [STE50].
- Bchhk5 activates Bcypd1 by phosphorylation.
- Bcypd1 inhibits Brrg1 by phosphorylation.
- Brrg1 activates bos4 by phosphorylation.
- bos4 activates bos5 by phosphorylation.
- Bcptc1 inhibits Bcsak1 by dephosphorylation.
- BcPtpA inhibits Bcsak1 by dephosphorylation.
- Bcsho1 activates BCIN_05g00760 [CDC24].
- BCIN_13g00090 [CDC42] activates BCIN_13g03980 [PAK1] and BCIN_01g02580 [YWHAE]/BCIN_01g09310 [YWHAE].
- BCIN_01g02580 [YWHAE]/BCIN_01g09310 [YWHAE] activates BCIN_13g03980 [PAK1].
- BCIN_08g03660 [STE50] activates BCIN_03g02630 [STE11].
- BCIN_04g03130 [OPY2] activates BCIN_08g03660 [STE50].
- BCIN_10g05560 [STE12] binds BCIN_05g04650 [TEAD].

Genes:
- Bcste2 (BCIN_14g04270): Bcste2 [K11213]
- Bcste3 (BCIN_10g00700): Bcste3 [K04627]
- BCIN_04g03430: hypothetical protein [K02218; EC 2.7.11.1]
- Bcrsp5 (BCIN_04g00450): Bcrsp5 [K10591; EC 2.3.2.26]
- Bcgb1 (BCIN_08g01420): Bcgb1 [K04536]
- Bcgg1 (BCIN_10g03840): Bcgg1 [K07973]
- Bcsst2 (BCIN_07g04430): Bcsst2 [K19838]
- BCIN_05g00760: Bccdc24 [K11236]
- BCIN_13g00090: Bccdc42 [K04393]
- BCIN_07g01380: hypothetical protein [K19839]
- BcBem1 (BCIN_12g02530): BcBem1 [K11237]
- BCIN_13g03980: Bcste20 [K04409; EC 2.7.11.1]
- Bccla4 (BCIN_03g02930): Bccla4 [K19833; EC 2.7.11.1]
- BcSep1 (BCIN_16g04910): BcSep1 [K11238]
- BCIN_03g02630: Bcste11 [K11228; EC 2.7.11.25]
- BCIN_08g03660: Bcste50 [K19841]
- Bcste7 (BCIN_04g05630): Bcste7 [K11226; EC 2.7.12.2]
- bmp1 (BCIN_02g08170): Bmp1 [K04371; EC 2.7.11.24]
- BcPtpA (BCIN_15g01330): BcPtpA [K19806; EC 3.1.3.48]
- BCIN_10g03190: hypothetical protein [K11240; EC 3.1.3.48]
- BCIN_10g05560: Bcste12 [K11215]
- Bcmcm1 (BCIN_09g06140): Bcmcm1 [K12412]
- BCIN_16g00490: Bccdc28 [K04563; EC 2.7.11.22]
- BCIN_15g00810: hypothetical protein [K11244]
- BCIN_06g01890: hypothetical protein [K11244]
- BCIN_08g03780: hypothetical protein [K19842]
- Bcstt4 (BCIN_01g09500): Bcstt4 [K00888; EC 2.7.1.67]
- Bcmss4 (BCIN_02g04880): Bcmss4 [K00889; EC 2.7.1.68]
- Bcrho1 (BCIN_04g02750): Bcrho1 [K04513]
- BCIN_13g01820: hypothetical protein [K04513]
- BCIN_05g06700: hypothetical protein [K19845]
- Bcpkc1 (BCIN_12g04680): Bcpkc1 [K02677; EC 2.7.11.13]
- BCIN_13g04630: hypothetical protein [K06276; EC 2.7.11.1]
- Bcbck1 (BCIN_02g06590): Bcbck1 [K11229; EC 2.7.11.25]
- Bcmkk1 (BCIN_03g07190): Bcmkk1 [K08294; EC 2.7.12.2]
- bmp3 (BCIN_09g02390): Bmp3 [K04464; EC 2.7.11.24]
- BCIN_05g04030: hypothetical protein [K09265]
- BCIN_02g06930: hypothetical protein [K00706; EC 2.4.1.34]
- Bcpaf1 (BCIN_03g05860): Bcpaf1 [K15174]
- Bcswi6 (BCIN_12g00820): Bcswi6 [K06648]
- Bcmih1 (BCIN_07g02410): Bcmih1 [K02555; EC 3.1.3.48]
- BCIN_11g04830: hypothetical protein [K23469]
- Bcsho1 (BCIN_08g05150): Bcsho1 [K11246]
- BCIN_04g03130: hypothetical protein [K19850]
- Bchhk5 (BCIN_14g01870): Bchhk5 [K11231; EC 2.7.13.3]
- Bcypd1 (BCIN_14g03630): Bcypd1 [K11232]
- Brrg1 (BCIN_08g01740): Brrg1 [K11233]
- bos4 (BCIN_11g03560): Bos4 [K11230; EC 2.7.11.25]
- bos5 (BCIN_09g06900): Bos5 [K11227; EC 2.7.12.2]
- Bcsak1 (BCIN_15g03580): Bcsak1 [K04441; EC 2.7.11.24]
- Bcptc1 (BCIN_03g01720): Bcptc1 [K19704; EC 3.1.3.16]
- BCIN_01g10320: hypothetical protein [K00006; EC 1.1.1.8]
- Bccat5 (BCIN_03g01920): Bccat5 [K03781; EC 1.11.1.6]
- Bccat4 (BCIN_05g00730): Bccat4 [K03781; EC 1.11.1.6]
- Bccat3 (BCIN_06g04520): Bccat3 [K03781; EC 1.11.1.6]
- Bccat7 (BCIN_09g04400): Bccat7 [K03781; EC 1.11.1.6]
- Bccat2 (BCIN_11g06450): Bccat2 [K03781; EC 1.11.1.6]
- BccatA (BCIN_06g01180): BccatA [K03781; EC 1.11.1.6]
- Bccat6 (BCIN_05g04580): Bccat6 [K03781; EC 1.11.1.6]
- Bcatf1 (BCIN_09g00920): Bcatf1 [K09051]
- Bccyc8 (BCIN_14g04340): Bccyc8 [K06665]
- Bctup1 (BCIN_16g04710): Bctup1 [K06666]
- BCIN_09g03270: hypothetical protein [K02515; EC 2.7.11.-]
- Bchsl7 (BCIN_13g02360): Bchsl7 [K02516; EC 2.1.1.320]
- Bcswe1 (BCIN_09g04550): Bcswe1 [K03114; EC 2.7.11.1]
- BCIN_01g02580: hypothetical protein [K06630]
- BCIN_01g09310: hypothetical protein [K06630]
- BCIN_05g04650: hypothetical protein [K09448]
